Ergot alkaloid biosynthesis in Hypholoma sublateritium FD-334 SS-4

Class: Alkaloid biosynthesis. Proteins placed by automatic annotation (unreviewed entries).

Other members. Genes: HYPSUDRAFT_144482 (A0A0D2NIM1), HYPSUDRAFT_44920 (A0A0D2NPS2), HYPSUDRAFT_201042 (A0A0D2NYW4)
